Pathway: the Wnt/calcium signaling pathway
Species: Chinchilla lanigera
Database: Rat Genome Database Pathway Ontology annotations
Description: A Wnt mediated pathway that is involved in the regulation of cell-cell adhesion and motility.
Identifier: PW:0000199
Parent terms: is a Wnt signaling, non-canonical pathway
Evidence codes: ISO sequence orthology

Genes annotated directly (1):
- Wnt11 (Wnt family member 11): ISO PMID:15084607
